Cellular respiration > oxidative phosphorylation > NADH dehydrogenase complex > non-core components > carbonic anhydrase component
Chondrus crispus, MapMan bin assignment (Mercator4 X4, Ensembl Plants 39)

Identifier: 2.4.1.4.6
Parent bin: Cellular respiration > oxidative phosphorylation > NADH dehydrogenase complex > non-core components

Genes assigned to this bin (1):
- CHC_T00010062001 (carbonic anhydrase, gamma type)
